# beta-Alanine metabolism - Streptomyces qaidamensis
KEGG pathway stsi00410
Organism: Streptomyces qaidamensis (Prokaryotes > Bacteria > Actinomycetota > Streptomyces)
Genes are placed on KEGG's reference pathway by orthology. The organism may not use every step.
Class: Metabolism > Metabolism of other amino acids

Reactions
* Propenoyl-CoA <=> 3-Hydroxypropionyl-CoA. 3-Hydroxypropionyl-CoA <=> Propenoyl-CoA + H2O (R03045, EC 4.2.1.17). Catalysed by enoyl-CoA hydratase: A4E84_27905; 3-hydroxyacyl-CoA dehydrogenase / enoyl-CoA hydratase / 3-hydroxybutyryl-CoA epimerase: A4E84_34605.
* 3-Oxopropanoate => Acetyl-CoA. 3-Oxopropanoate + CoA + NAD+ <=> Acetyl-CoA + CO2 + NADH + H+ (R00705, EC 1.2.1.18, 1.2.1.27). Catalysed by malonate-semialdehyde dehydrogenase (acetylating) / methylmalonate-semialdehyde dehydrogenase: A4E84_14385, A4E84_35125.
* 3-Oxopropanoate => Acetyl-CoA. 3-Oxopropanoate + CoA + NADP+ <=> Acetyl-CoA + CO2 + NADPH + H+ (R00706, EC 1.2.1.18). Catalysed by malonate-semialdehyde dehydrogenase (acetylating) / methylmalonate-semialdehyde dehydrogenase: A4E84_14385, A4E84_35125.
* beta-Alanine <=> 3-Oxopropanoate. beta-Alanine + 2-Oxoglutarate <=> 3-Oxopropanoate + L-Glutamate (R00908, EC 2.6.1.19, 2.6.1.55). Catalysed by 4-aminobutyrate aminotransferase: A4E84_03775, A4E84_33070; 4-aminobutyrate aminotransferase / (S)-3-amino-2-methylpropionate transaminase / 5-aminovalerate transaminase: A4E84_29000; taurine---2-oxoglutarate transaminase: A4E84_21910.
* beta-Alanine => Pantothenate. ATP + (R)-Pantoate + beta-Alanine <=> AMP + Diphosphate + Pantothenate (R02473, EC 6.3.2.1). Catalysed by pantoate--beta-alanine ligase: A4E84_22780.
* L-Aspartate => beta-Alanine. L-Aspartate <=> beta-Alanine + CO2 (R00489, EC 4.1.1.11, 4.1.1.15). Catalysed by aspartate 1-decarboxylase: A4E84_35535; glutamate decarboxylase: A4E84_22630; tyrosine decarboxylase / aspartate 1-decarboxylase: A4E84_01155.
* 5,6-Dihydrouracil <=> 3-Ureidopropionate. 5,6-Dihydrouracil + H2O <=> 3-Ureidopropionate (R02269, EC 3.5.2.2). Catalysed by dihydropyrimidinase: A4E84_33085.
* 3-Ureidopropionate <=> beta-Alanine. 3-Ureidopropionate + H2O <=> beta-Alanine + CO2 + Ammonia (R00905, EC 3.5.1.6). Catalysed by beta-ureidopropionase: A4E84_01165, A4E84_33065, A4E84_33080; beta-ureidopropionase / N-carbamoyl-L-amino-acid hydrolase: A4E84_16145.
* 3-Aminopropanal => beta-Alanine. 3-Aminopropanal + NAD+ + H2O <=> beta-Alanine + NADH + H+ (R00904, EC 1.2.1.3). Catalysed by aldehyde dehydrogenase (NAD+): A4E84_03710, A4E84_08555, A4E84_12050, A4E84_22605, A4E84_25380, A4E84_35915, A4E84_39590.
* 4-Aminobutyraldehyde => 4-Aminobutanoate. 4-Aminobutyraldehyde + NAD+ + H2O <=> 4-Aminobutanoate + NADH + H+ (R02549, EC 1.2.1.3). Catalysed by aldehyde dehydrogenase (NAD+): A4E84_03710, A4E84_08555, A4E84_12050, A4E84_22605, A4E84_25380, A4E84_35915, A4E84_39590.
* 1,3-Diaminopropane => 3-Aminopropanal. 1,3-Diaminopropane + Oxygen + H2O <=> 3-Aminopropanal + Ammonia + Hydrogen peroxide (R03139, EC 1.4.3.21). Catalysed by primary-amine oxidase: A4E84_31285.
